Organism: Methylocapsa palsarum. Proteins placed by automatic annotation (unreviewed entries).

Sub-pathway: acetyl-CoA from acetate
Step 1 of 2: acetate kinase (EC 2.7.2.1). Genes: ackA (SAMN05444581_11256, A0A1I4AZD0), ackA (SAMN05444581_11345, A0A1I4B5H9)
  acetate + ATP = acetyl phosphate + ADP [RHEA:11352]

Pathway: acetyl-CoA biosynthesis (metabolic intermediate biosynthesis) in Methylocapsa palsarum.
